L-isoleucine biosynthesis in Lacticaseibacillus saniviri JCM 17471 = DSM 24301

Class: Amino-acid biosynthesis. Proteins placed by automatic annotation (unreviewed entries).

Sub-pathway: L-isoleucine from 2-oxobutanoate
Step 4 of 4: branched-chain-amino-acid transaminase (EC 2.6.1.42). Genes: IV56_GL000269 (A0A0R2MWN1)
  L-valine + 2-oxoglutarate = 3-methyl-2-oxobutanoate + L-glutamate [RHEA:24813]
  L-isoleucine + 2-oxoglutarate = (S)-3-methyl-2-oxopentanoate + L-glutamate [RHEA:24801]
  L-leucine + 2-oxoglutarate = 4-methyl-2-oxopentanoate + L-glutamate [RHEA:18321]
